O-Antigen repeat unit biosynthesis - Mycobacterium tuberculosis H37Rv
KEGG pathway mtu00542
Organism: Mycobacterium tuberculosis H37Rv (Prokaryotes > Bacteria > Actinomycetota > Mycobacterium)
Genes are placed on KEGG's reference pathway by orthology. The organism may not use every step.
Class: Metabolism > Glycan biosynthesis and metabolism

O-antigen is a repetitive glycan polymer synthesized as the most variable part in the lipopolysaccharide (LPS) biosynthesis (map00541). Structural diversity of O-antigen repeat units results from genetic diversity as summarized here for completely sequenced Escherichia coli genomes, many of which are for pathogenic strains.

Genes
- rfe (Rv1302): decaprenyl-phosphate N-acetylglucosaminephosphotransferase [K02851; EC 2.7.8.33, 2.7.8.35]
